5-hydroxytryptamine receptor 2C (Htr2c, UniProt Q5WRU6)

Organism: Mus musculus

Function
G-protein coupled receptor for 5-hydroxytryptamine (serotonin). Also functions as a receptor for various drugs and psychoactive substances, including ergot alkaloid derivatives, 1-2,5,-dimethoxy-4-iodophenyl-2-aminopropane (DOI) and lysergic acid diethylamide (LSD). Ligand binding causes a conformation change that triggers signaling via guanine nucleotide-binding proteins (G proteins) and modulates the activity of down-stream effectors. Beta-arrestin family members inhibit signaling via G proteins and mediate activation of alternative signaling pathways. Signaling activates a phosphatidylinositol-calcium second messenger system that modulates the activity of phosphatidylinositol 3-kinase and down-stream signaling cascades and promotes the release of Ca(2+) ions from intracellular stores. Regulates neuronal activity via the activation of short transient receptor potential calcium channels in the brain, and thereby modulates the activation of pro-opiomelacortin neurons and the release of CRH that then regulates the release of corticosterone. Plays a role in the regulation of appetite and feeding behavior, responses to anxiogenic stimuli and stress. Plays a role in insulin sensitivity and glucose homeostasis.

Regulation
[Muscarinic acetylcholine receptor M1:5-hydroxytryptamine receptor 2C:Gαq:Guanine nucleotide-binding protein G(I)/G(S)/G(T) subunit beta-1:Guanine nucleotide-binding protein G(T) subunit gamma-T1:Tubby protein homolog] activates (+) [Gαq:1-phosphatidylinositol 4,5-bisphosphate phosphodiesterase beta1:Tubby protein homolog:PIP2 [3H]]